A KEGG organism pathway
Organism: Metamycoplasma orale (Prokaryotes > Bacteria > Mycoplasmatota > Metamycoplasma)
Genes are placed on KEGG's reference pathway by orthology. The organism may not use every step.
Only part of this genome's gene assignments is listed here.

[Reaction sequence 1 (genes listed for only part of it)]
(1) CO2 + D-Ribulose 1,5-bisphosphate => 3-Phospho-D-glycerate. Reaction R00024.
(2) 3-Phospho-D-glycerate => 3-Phospho-D-glyceroyl phosphate. ATP + 3-Phospho-D-glycerate <=> ADP + 3-Phospho-D-glyceroyl phosphate (R01512, EC 2.7.2.3). Catalysed by phosphoglycerate kinase: pgk (NCTC10112_00569).
(3) 3-Phospho-D-glyceroyl phosphate => D-Glyceraldehyde 3-phosphate. D-Glyceraldehyde 3-phosphate + Orthophosphate + NAD+ <=> 3-Phospho-D-glyceroyl phosphate + NADH + H+ (R01061, EC 1.2.1.12). Catalysed by glyceraldehyde 3-phosphate dehydrogenase (phosphorylating): gap (NCTC10112_00391).
(4) D-Glyceraldehyde 3-phosphate <=> Glycerone phosphate (R01015, EC 5.3.1.1). Catalysed by triosephosphate isomerase (TIM): tpiA (NCTC10112_00239).
(5) D-Glyceraldehyde 3-phosphate + Glycerone phosphate => D-Fructose 1,6-bisphosphate. D-Fructose 1,6-bisphosphate <=> Glycerone phosphate + D-Glyceraldehyde 3-phosphate (R01068, EC 4.1.2.13). Catalysed by fructose-bisphosphate aldolase, class II: fba (NCTC10112_00379).
(6) D-Fructose 1,6-bisphosphate => D-Fructose 6-phosphate. Reaction R00762.
(7) D-Fructose 6-phosphate + D-Glyceraldehyde 3-phosphate <=> D-Erythrose 4-phosphate + D-Xylulose 5-phosphate (R01067, EC 2.2.1.1). Catalysed by transketolase: tkt_1 (NCTC10112_00278).
(8) D-Erythrose 4-phosphate + Glycerone phosphate => Sedoheptulose 1,7-bisphosphate. Sedoheptulose 1,7-bisphosphate <=> Glycerone phosphate + D-Erythrose 4-phosphate (R01829, EC 4.1.2.13). Catalysed by fructose-bisphosphate aldolase, class II: fba.
(9) From the product of step 7: D-Erythrose 4-phosphate + D-Fructose 6-phosphate => Sedoheptulose 7-phosphate + D-Glyceraldehyde 3-phosphate. Reaction R08575.
(10) From the product of step 8: Sedoheptulose 1,7-bisphosphate => Sedoheptulose 7-phosphate. Reaction R01845.
(11) Sedoheptulose 7-phosphate + D-Glyceraldehyde 3-phosphate <=> D-Ribose 5-phosphate + D-Xylulose 5-phosphate (R01641, EC 2.2.1.1). Catalysed by transketolase: tkt_1.
(12) D-Ribose 5-phosphate <=> D-Ribulose 5-phosphate (R01056, EC 5.3.1.6). Catalysed by ribose 5-phosphate isomerase B: rpiB (NCTC10112_00508).
(13) From the product of step 11: D-Xylulose 5-phosphate => D-Ribulose 5-phosphate. D-Ribulose 5-phosphate <=> D-Xylulose 5-phosphate (R01529, EC 5.1.3.1). Catalysed by ribulose-phosphate 3-epimerase: rpe (NCTC10112_00452).
(14) D-Ribulose 5-phosphate => D-Ribulose 1,5-bisphosphate. Reaction R01523.

Name of this pathway: Carbon fixation in photosynthetic organisms - Metamycoplasma orale
KEGG pathway mob00710
Class: Metabolism > Energy metabolism
